Organism: Cytobacillus dafuensis. Proteins placed by automatic annotation (unreviewed entries).

Sub-pathway: 2-oxobutanoate from L-threonine
Step 1 of 1: threonine ammonia-lyase (EC 4.3.1.19). Genes: ilvA (FSZ17_14315, A0A5B8Z5B9)
  L-threonine = 2-oxobutanoate + NH4(+) [RHEA:22108]

Sub-pathway: L-isoleucine from 2-oxobutanoate
Step 1 of 4: acetolactate synthase (EC 2.2.1.6). Genes: ilvB (FSZ17_17085, A0A5B8Z6Q8), ilvN (FSZ17_17080, A0A5B8Z7F9)
  2 pyruvate + H(+) = (2S)-2-acetolactate + CO2 [RHEA:25249]
Step 2 of 4: ketol-acid reductoisomerase (NADP(+)) (EC 1.1.1.86); ketol-acid reductoisomerase [NAD(P)(+)] (EC 1.1.1.383). Genes: ilvC (FSZ17_17075, A0A5B8Z6Z3)
  (2R)-2,3-dihydroxy-3-methylbutanoate + NADP(+) = (2S)-2-acetolactate + NADPH + H(+) [RHEA:22068]
  (2R,3R)-2,3-dihydroxy-3-methylpentanoate + NADP(+) = (S)-2-ethyl-2-hydroxy-3-oxobutanoate + NADPH + H(+) [RHEA:13493]
Step 3 of 4: dihydroxy-acid dehydratase (EC 4.2.1.9). Genes: ilvD (FSZ17_13875, A0A5B8ZAY5)
  (2R,3R)-2,3-dihydroxy-3-methylpentanoate = (S)-3-methyl-2-oxopentanoate + H2O [RHEA:27694]
  (2R)-2,3-dihydroxy-3-methylbutanoate = 3-methyl-2-oxobutanoate + H2O [RHEA:24809]
Step 4 of 4: branched-chain-amino-acid transaminase (EC 2.6.1.42). Genes: FSZ17_11485 (A0A5B8Z4G1)
  L-valine + 2-oxoglutarate = 3-methyl-2-oxobutanoate + L-glutamate [RHEA:24813]
  L-isoleucine + 2-oxoglutarate = (S)-3-methyl-2-oxopentanoate + L-glutamate [RHEA:24801]
  L-leucine + 2-oxoglutarate = 4-methyl-2-oxopentanoate + L-glutamate [RHEA:18321]

Pathway: L-isoleucine biosynthesis (amino-acid biosynthesis) in Cytobacillus dafuensis.
